263819.5 (emmamglass/ProbioticsAndWomensHealth): alpha-Linolenic acid metabolism
Organism: Yersinia aleksiciae
3 reactions and 2 genes.
The model file names no subsystems; reactions are grouped by the subsystem or pathway that their identifiers have in BiGG, VMH, KEGG or MetaCyc, so a group may be only a fragment of its pathway.
Gene identifiers with a prefix, such as yak:ACZ76_02785, appear to be sequence matches in KEGG and can belong to other species.

1. rxn07689 (rxn07689_c), EC 2.3.1.16
   (+)-7-Isojasmonic acid CoA + Acetyl-CoA ⇌ 3-Oxo-OPC4-CoA + CoA  (cytosol)
   Genes: yak:ACZ76_02785 or yak:ACZ76_10565

2. rxn07681 (rxn07681_c), EC 2.3.1.16
   OPC6-CoA + Acetyl-CoA ⇌ 3-Oxo-OPC8-CoA + CoA  (cytosol)
   Genes: yak:ACZ76_02785 or yak:ACZ76_10565

3. rxn07685 (rxn07685_c), EC 2.3.1.16
   OPC4-CoA + Acetyl-CoA ⇌ 3-Oxo-OPC6-CoA + CoA  (cytosol)
   Genes: yak:ACZ76_02785 or yak:ACZ76_10565

Genes: yak:ACZ76_02785, yak:ACZ76_10565